# RNA processing > pre-RNA splicing > spliceosome assembly and disassembly > RNA helicase activities > RNA helicase (Prp16)

Organism: Physcomitrium patens
Source: MapMan bin assignment (MapMan store resource 542)

Genes assigned to this bin (1):
- pp3c23_5290v3.1

Identifier: 16.1.5.1.5
Parent bin: RNA processing > pre-RNA splicing > spliceosome assembly and disassembly > RNA helicase activities
